Purine nucleoside salvage in Lederbergia lenta

Class: Purine metabolism. Proteins placed by automatic annotation (unreviewed entries).

Member: purine-nucleoside phosphorylase (EC 2.4.2.1). Genes: punA (NCTC4824_01854, A0A2X4VWN9)
  a purine 2'-deoxy-D-ribonucleoside + phosphate = a purine nucleobase + 2-deoxy-alpha-D-ribose 1-phosphate [RHEA:36431]
